A KEGG organism pathway
Organism: Thermocrinis albus (Prokaryotes > Bacteria > Aquificota > Thermocrinis)
The steps and any description are KEGG's general ones. This genome's genes are matched to them by orthology.

[Reactions]
Phenylpyruvate <=> L-Phenylalanine. L-Phenylalanine + 2-Oxoglutarate <=> Phenylpyruvate + L-Glutamate (R00694, EC 2.6.1.1, 2.6.1.9). Catalysed by aspartate aminotransferase: Thal_0034; histidinol-phosphate aminotransferase: Thal_0328.

Name of this pathway: Phenylalanine metabolism - Thermocrinis albus
KEGG pathway tal00360
Class: Metabolism > Amino acid metabolism
